IMP biosynthesis via de novo pathway in Croceivirga radicis

Class: Purine metabolism. Proteins placed by automatic annotation (unreviewed entries).

Sub-pathway: IMP from 5-formamido-1-(5-phospho-D-ribosyl)imidazole-4-carboxamide
Step 1 of 1: IMP cyclohydrolase (EC 3.5.4.10); phosphoribosylaminoimidazolecarboxamide formyltransferase (EC 2.1.2.3). Genes: purH (BUL40_10215, A0A1V6LQR7)
  IMP + H2O = 5-formamido-1-(5-phospho-D-ribosyl)imidazole-4-carboxamide [RHEA:18445]
  (6R)-10-formyltetrahydrofolate + 5-amino-1-(5-phospho-beta-D-ribosyl)imidazole-4-carboxamide = 5-formamido-1-(5-phospho-D-ribosyl)imidazole-4-carboxamide + (6S)-5,6,7,8-tetrahydrofolate [RHEA:22192]

Sub-pathway: N(1)-(5-phospho-D-ribosyl)glycinamide from 5-phospho-alpha-D-ribose 1-diphosphate
Step 2 of 2: phosphoribosylamine--glycine ligase (EC 6.3.4.13). Genes: purD (BUL40_01415, A0A1V6LWH3)
  5-phospho-beta-D-ribosylamine + glycine + ATP = N(1)-(5-phospho-beta-D-ribosyl)glycinamide + ADP + phosphate + H(+) [RHEA:17453]

Sub-pathway: N(2)-formyl-N(1)-(5-phospho-D-ribosyl)glycinamide from N(1)-(5-phospho-D-ribosyl)glycinamide (10-formyl THF route)
Step 1 of 1: phosphoribosylglycinamide formyltransferase 1 (EC 2.1.2.2). Genes: purN (BUL40_01950, A0A1V6LW22)
  N(1)-(5-phospho-beta-D-ribosyl)glycinamide + (6R)-10-formyltetrahydrofolate = N(2)-formyl-N(1)-(5-phospho-beta-D-ribosyl)glycinamide + (6S)-5,6,7,8-tetrahydrofolate + H(+) [RHEA:15053]

Sub-pathway: 5-amino-1-(5-phospho-D-ribosyl)imidazole from N(2)-formyl-N(1)-(5-phospho-D-ribosyl)glycinamide
Step 1 of 2: phosphoribosylformylglycinamidine synthase (EC 6.3.5.3). Genes: purL (BUL40_06600, A0A1V6LU95)
  N(2)-formyl-N(1)-(5-phospho-beta-D-ribosyl)glycinamide + L-glutamine + ATP + H2O = 2-formamido-N(1)-(5-O-phospho-beta-D-ribosyl)acetamidine + L-glutamate + ADP + phosphate + H(+) [RHEA:17129]
Step 2 of 2: phosphoribosylformylglycinamidine cyclo-ligase (EC 6.3.3.1). Genes: BUL40_12745 (A0A1V6LPM5)
  2-formamido-N(1)-(5-O-phospho-beta-D-ribosyl)acetamidine + ATP = 5-amino-1-(5-phospho-beta-D-ribosyl)imidazole + ADP + phosphate + H(+) [RHEA:23032]

Sub-pathway: 5-amino-1-(5-phospho-D-ribosyl)imidazole-4-carboxylate from 5-amino-1-(5-phospho-D-ribosyl)imidazole (N5-CAIR route)
Step 1 of 2: 5-(carboxyamino)imidazole ribonucleotide synthase (EC 6.3.4.18). Genes: purK (BUL40_15285, A0A1V6LN81)
  5-amino-1-(5-phospho-beta-D-ribosyl)imidazole + hydrogencarbonate + ATP = 5-carboxyamino-1-(5-phospho-D-ribosyl)imidazole + ADP + phosphate + 2 H(+) [RHEA:19317]
Step 2 of 2: 5-(carboxyamino)imidazole ribonucleotide mutase (EC 5.4.99.18). Genes: purE (BUL40_15280, A0A1V6LN25)
  5-carboxyamino-1-(5-phospho-D-ribosyl)imidazole + H(+) = 5-amino-1-(5-phospho-D-ribosyl)imidazole-4-carboxylate [RHEA:13193]

Sub-pathway: 5-amino-1-(5-phospho-D-ribosyl)imidazole-4-carboxamide from 5-amino-1-(5-phospho-D-ribosyl)imidazole-4-carboxylate
Step 1 of 2: phosphoribosylaminoimidazolesuccinocarboxamide synthase (EC 6.3.2.6). Genes: purC (BUL40_08145, A0A1V6LS91)
  5-amino-1-(5-phospho-D-ribosyl)imidazole-4-carboxylate + L-aspartate + ATP = (2S)-2-[5-amino-1-(5-phospho-beta-D-ribosyl)imidazole-4-carboxamido]succinate + ADP + phosphate + 2 H(+) [RHEA:22628]
Step 2 of 2: adenylosuccinate lyase (EC 4.3.2.2). Genes: BUL40_06355 (A0A1V6LTG6)
  (2S)-2-[5-amino-1-(5-phospho-beta-D-ribosyl)imidazole-4-carboxamido]succinate = 5-amino-1-(5-phospho-beta-D-ribosyl)imidazole-4-carboxamide + fumarate [RHEA:23920]
  N(6)-(1,2-dicarboxyethyl)-AMP = fumarate + AMP [RHEA:16853]

Sub-pathway: formate from 10-formyl-5,6,7,8-tetrahydrofolate
Step 1 of 1: formyltetrahydrofolate deformylase (EC 3.5.1.10). Genes: purU (BUL40_12815, A0A1V6LP53)
  (6R)-10-formyltetrahydrofolate + H2O = (6S)-5,6,7,8-tetrahydrofolate + formate + H(+) [RHEA:19833]
